Chorismate biosynthesis in Yoonia maritima

Class: Metabolic intermediate biosynthesis. Proteins placed by automatic annotation (unreviewed entries).

Sub-pathway: chorismate from D-erythrose 4-phosphate and phosphoenolpyruvate
Step 2 of 7: 3-dehydroquinate synthase (EC 4.2.3.4). Genes: aroB (CLV80_1205, A0A2T0VTB5)
  7-phospho-2-dehydro-3-deoxy-D-arabino-heptonate = 3-dehydroquinate + phosphate [RHEA:21968]
Step 3 of 7: 3-dehydroquinate dehydratase (EC 4.2.1.10). Genes: aroQ (CLV80_11495, A0A2T0VUG5)
  3-dehydroquinate = 3-dehydroshikimate + H2O [RHEA:21096]
Step 4 of 7: shikimate dehydrogenase (NADP(+)) (EC 1.1.1.25). Genes: aroE (CLV80_11192, A0A2T0VVW9), aroE (CLV80_109121, A0A2T0VWU2)
  shikimate + NADP(+) = 3-dehydroshikimate + NADPH + H(+) [RHEA:17737]
Step 5 of 7: shikimate kinase (EC 2.7.1.71). Genes: aroK (CLV80_1206, A0A2T0VTF5)
  shikimate + ATP = 3-phosphoshikimate + ADP + H(+) [RHEA:13121]
Step 6 of 7: 3-phosphoshikimate 1-carboxyvinyltransferase (EC 2.5.1.19). Genes: aroA (CLV80_104174, A0A2T0W0C4)
  3-phosphoshikimate + phosphoenolpyruvate = 5-O-(1-carboxyvinyl)-3-phosphoshikimate + phosphate [RHEA:21256]
Step 7 of 7: chorismate synthase (EC 4.2.3.5). Genes: aroC (CLV80_111125, A0A2T0VVV5)
  5-O-(1-carboxyvinyl)-3-phosphoshikimate = chorismate + phosphate [RHEA:21020]
